L-valine biosynthesis in Acetobacteroides hydrogenigenes

Class: Amino-acid biosynthesis. Proteins placed by automatic annotation (unreviewed entries).

Sub-pathway: L-valine from pyruvate
Step 1 of 4: acetolactate synthase (EC 2.2.1.6). Genes: CLV25_111116 (A0A4R2EE71)
  2 pyruvate + H(+) = (2S)-2-acetolactate + CO2 [RHEA:25249]
Step 3 of 4: dihydroxy-acid dehydratase (EC 4.2.1.9). Genes: ilvD (CLV25_12313, A0A4R2E5T0)
  (2R,3R)-2,3-dihydroxy-3-methylpentanoate = (S)-3-methyl-2-oxopentanoate + H2O [RHEA:27694]
  (2R)-2,3-dihydroxy-3-methylbutanoate = 3-methyl-2-oxobutanoate + H2O [RHEA:24809]
Step 4 of 4: branched-chain-amino-acid transaminase (EC 2.6.1.42). Genes: CLV25_1045 (A0A4R2ELT6)
  L-isoleucine + 2-oxoglutarate = (S)-3-methyl-2-oxopentanoate + L-glutamate [RHEA:24801]
  L-leucine + 2-oxoglutarate = 4-methyl-2-oxopentanoate + L-glutamate [RHEA:18321]
  L-valine + 2-oxoglutarate = 3-methyl-2-oxobutanoate + L-glutamate [RHEA:24813]

Not placed at a step:
Other members. Genes: CLV25_111114 (A0A4R2EGQ3)
